Organism: Carboxydothermus hydrogenoformans Z-2901, genome GCF_000012865.1 (Clostridia); 3 of 8 orthologous groups of one pathway present.

- Rpe, Ribulose-5-phosphate 3-epimerase (COG0036; EC 5.1.3.1): CHY_RS06875 (WP_226986687.1, 226 aa)
  D-ribulose 5-phosphate = D-xylulose 5-phosphate
- RpiB, Ribose 5-phosphate isomerase B (COG0698; EC 5.3.1.6): CHY_RS11840 (WP_011345424.1, 159 aa)
  aldehydo-D-ribose 5-phosphate = D-ribulose 5-phosphate
- TalB, Transaldolase (COG0176; EC 2.2.1.2): CHY_RS00595 (WP_011343077.1, 214 aa)
  D-sedoheptulose 7-phosphate + D-glyceraldehyde 3-phosphate = D-erythrose 4-phosphate + beta-D-fructose 6-phosphate
Not found in this genome: Zwf (COG0364), Pgl (COG0363), Gnd (COG0362), RpiA (COG0120), TktA (COG0021)

Pathway or system: Pentose phosphate pathway.
